Organism: Calamus simplicifolius
Source: MapMan bin assignment (PLAZA 5.0)

Component TRAPPC8/TRS85 (1):
CALSI_Maker00020753

Component TRAPPC11 (1):
CALSI_Maker00008473

Component TRAPPC12 (1):
CALSI_Maker00042839

MapMan bin: Vesicle trafficking > post-Golgi trafficking > vesicle tethering > TRAPP-III-complex-specific components
Identifier: 22.3.4.7
Parent bin: Vesicle trafficking > post-Golgi trafficking > vesicle tethering
Child terms with annotated genes: Vesicle trafficking > post-Golgi trafficking > vesicle tethering > TRAPP-III-complex-specific components > component TRAPPC8/TRS85 (1); Vesicle trafficking > post-Golgi trafficking > vesicle tethering > TRAPP-III-complex-specific components > component TRAPPC11 (1); Vesicle trafficking > post-Golgi trafficking > vesicle tethering > TRAPP-III-complex-specific components > component TRAPPC12 (1)
